Pathway: Nitrogen metabolism - Nocardia arthritidis
KEGG pathway nah00910
Organism: Nocardia arthritidis (Prokaryotes > Bacteria > Actinomycetota > Nocardia)
The steps and any description are KEGG's general ones. This genome's genes are matched to them by orthology.
Only part of this genome's gene assignments is listed here.
Class: Metabolism > Energy metabolism

The biological process of the nitrogen cycle is a complex interplay among different microorganisms catalyzing different reactions, where nitrogen is found in various oxidation states ranging from +5 in nitrate to -3 in ammonia. The core nitrogen cycle involves four reduction pathways and two oxidation pathways. Nitrogen fixation is the process of reducing atmospheric molecular nitrogen to ammonia, a biologically useful reduced form incorporated into amino acids and other vital compounds. The ability of fixing atmospheric nitrogen by the nitrogenase enzyme complex is present in restricted prokaryotes (diazotrophs). The other reduction pathways are assimilatory nitrate reduction and dissimilatory nitrate reduction both for conversion to ammonia, and denitrification. Denitrification is a respiration in which nitrate or nitrite is reduced as a terminal electron acceptor under low oxygen or anoxic conditions, producing gaseous nitrogen compounds (N2, NO and N2O) to the atmosphere. The two oxidation pathways are nitrification and anaerobic ammonium oxidation (anammox). Nitrification is the oxidation of ammonia (NH3) with oxygen into nitrite followed by the oxidation of nitrite into nitrate. The first step is performed by ammonia-oxidizing microorganisms (e.g., Nitrosomonas and Nitrosococcus) and the second step by nitrite-oxidizing microorganisms (e.g., Nitrobacter). Anammox is a biochemical process of oxidizing ammonium (NH4+) into dinitrogen gas (N2) using nitrite as an electron acceptor. It occurs in the anammoxosome, a membrane bound compartment inside the cytoplasm, of anammox bacteria (e.g., Planctomycetes).

## Dissimilatory nitrate reduction, nitrate => ammonia (module M00530, partly present)
Step 1: Nitrate => Nitrite. Nitrite + Acceptor + H2O <=> Nitrate + Reduced acceptor (R00798, EC 1.7.99.-). Catalysed by nitrate reductase gamma subunit: F5544_18790. Alternatively: Nitrate + Hydroquinone <=> Nitrite + Quinone + H2O (R09497, EC 1.7.5.1). Catalysed by nitrate reductase gamma subunit: F5544_18790.
Step 2: Nitrite => Ammonia. Ammonia + 3 NAD+ + 2 H2O <=> Nitrite + 3 NADH + 3 H+ (R00787, EC 1.7.1.15). Catalysed by nitrite reductase (NADH) large subunit: nirB (F5544_36710); nitrite reductase (NADH) small subunit: nirD (F5544_36705).

## Further reactions
  Ammonia => L-Glutamine. ATP + L-Glutamate + Ammonia <=> ADP + Orthophosphate + L-Glutamine (R00253, EC 6.3.1.2). Catalysed by glutamine synthetase: F5544_11785, F5544_14715, glnA (F5544_14780), glnA (F5544_26500), F5544_31140, F5544_35175.
  L-Glutamate <=> Ammonia. L-Glutamate + NAD+ + H2O <=> 2-Oxoglutarate + Ammonia + NADH + H+ (R00243, EC 1.4.1.2). Catalysed by glutamate dehydrogenase: F5544_11155.
  L-Glutamate <=> Ammonia. L-Glutamate + NADP+ + H2O <=> 2-Oxoglutarate + Ammonia + NADPH + H+ (R00248, EC 1.4.1.13). Catalysed by glutamate synthase (NADPH) large chain: gltB (F5544_00365); glutamate synthase (NADPH) small chain: gltD (F5544_00370).
  L-Glutamine => L-Glutamate. 2 L-Glutamate + NADP+ <=> L-Glutamine + 2-Oxoglutarate + NADPH + H+ (R00114, EC 1.4.1.13). Catalysed by glutamate synthase (NADPH) large chain: gltB; glutamate synthase (NADPH) small chain: gltD.
  CO2 => HCO3-. HCO3- + H+ <=> CO2 + H2O (R10092, EC 4.2.1.1). Catalysed by carbonic anhydrase: F5544_02435, F5544_28550, F5544_28555.
  2-Nitropropane => Nitrite. Ethylnitronate + Oxygen + Reduced FMN <=> Acetaldehyde + Nitrite + FMN + H2O (R00025, EC 1.13.12.16). Catalysed by nitronate monooxygenase: F5544_04710, F5544_37375.
  Formamide => Ammonia + Formate. Formamide + H2O <=> Formate + Ammonia (R00524, EC 3.5.1.49). Catalysed by formamidase: F5544_37275.
  Nitrile => Ammonia. Nitrile + 2 H2O <=> Carboxylate + Ammonia (R00540, EC 3.5.5.1). Catalysed by nitrilase: F5544_24820.
